Mycolic acid biosynthesis - Variovorax paradoxus B4
KEGG pathway vpd00074
Organism: Variovorax paradoxus B4 (Prokaryotes > Bacteria > Betaproteobacteria > Variovorax)
Projected from a reference pathway through KEGG orthologs, so not all of it need apply to this organism.
Class: Metabolism > Lipid metabolism

[Reactions]
- Malonyl-CoA + Acyl-carrier protein => Malonyl-[acyl-carrier protein]. Malonyl-CoA + Acyl-carrier protein <=> CoA + Malonyl-[acyl-carrier protein] (R01626, EC 2.3.1.39). Catalysed by [acyl-carrier-protein] S-malonyltransferase: fabD (VAPA_1c14830).
- Apo-[acyl-carrier protein] => Acyl-carrier protein. CoA + Apo-[acyl-carrier protein] <=> Adenosine 3',5'-bisphosphate + Acyl-carrier protein (R01625, EC 2.7.8.7). Catalysed by holo-[acyl-carrier protein] synthase: acpS (VAPA_1c14990).

[Other genes on the map]
- VAPA_1c14850: putative acyl carrier protein [K02078]
- VAPA_1c19410: hypothetical protein [K02078]
- VAPA_1c28770: putative acyl carrier protein [K02078]
- VAPA_1c34790: phosphopantetheine-binding domain-containing protein [K02078]
